Asparagine biosynthesis III

Organism: Echinochloa crus-galli
Source: Plant Reactome R-ECG-1119354; GO: L-asparagine biosynthetic process (GO:0070981)

Inferred computationally, by protein orthology, from the curated rice pathway; names of forms and residue numbers follow that pathway's proteins.

Parent pathway: Amino acid biosynthesis

Steps (the source gives no order):

(1) Formation of L-Asn catalyzed by asparagine synthase
Equation: L-Gln + L-Asp + ATP + H2O → PPi + L-Glu + L-Asn + AMP
Takes place in: cytosol
Catalyst: Homologues of asparagine synthetase, asparagine synthase (glutamine-hydrolyzing) activity (EC 6.3.5.4)
Where:
  L-Gln = L-glutamine zwitterion
  L-Asp = L-aspartate(1-)
  L-Glu = L-glutamate(1-)
  L-Asn = L-asparagine zwitterion
  Homologues of asparagine synthetase = any of scaffold44.467, scaffold30.231, scaffold227.20
Follows, from another pathway: Aspartate aminotransferase (in Aspartate biosynthesis I)

(2) Aspartate--ammonia ligase
Equation: L-Asp + NH3 + ATP → PPi + L-Asn + AMP
Takes place in: cytosol
Catalyst: Homologues of asparagine synthetase, aspartate-ammonia ligase activity (EC 6.3.1.1)

Members (3): scaffold227.20, scaffold30.231, scaffold44.467